Lipopolysaccharide biosynthesis in Candidatus Erwinia haradaeae

Class: Bacterial outer membrane biogenesis. Proteins placed by automatic annotation (unreviewed entries).

Member: 3-deoxy-manno-octulosonate-8-phosphatase (EC 3.1.3.45). Genes: kdsC (ERCIPSTX3056_632, A0A451DLR9)
  3-deoxy-alpha-D-manno-2-octulosonate-8-phosphate + H2O = 3-deoxy-alpha-D-manno-oct-2-ulosonate + phosphate [RHEA:11500]
Member: 3-deoxy-8-phosphooctulonate synthase (EC 2.5.1.55). Genes: kdsA (ERCIPSTX3056_400, A0A451DJZ2)
  D-arabinose 5-phosphate + phosphoenolpyruvate + H2O = 3-deoxy-alpha-D-manno-2-octulosonate-8-phosphate + phosphate [RHEA:14053]
Member: acyl-Kdo2-lipid IVA acyltransferase (EC 2.3.1.243). Genes: lpxM (ERCIPSTX3056_291, A0A451DJH2)
  an alpha-Kdo-(2->4)-alpha-Kdo-(2->6)-(acyl)-lipid IVA + a fatty acyl-[ACP] = an alpha-Kdo-(2->4)-alpha-Kdo-(2->6)-lipid A + holo-[ACP] [RHEA:69400]
Member: Kdo2-lipid IVA palmitoleoyltransferase (EC 2.3.1.242). Genes: lpxP (ERCIPSTX3056_445, A0A451DKB6)
  an alpha-Kdo-(2->4)-alpha-Kdo-(2->6)-lipid IVA + a fatty acyl-[ACP] = an acyl-alpha-Kdo-(2->4)-alpha-Kdo-(2->6)-lipid IVA + holo-[ACP] [RHEA:74287]
